Solute transport > channels > AMT family > ammonium transporter (AMT1)
Ananas comosus, MapMan bin assignment (PLAZA 5.0)

Identifier: 24.3.4.1
Parent bin: Solute transport > channels > AMT family

Genes assigned to this bin (2):
- Aco030863
- LOC109719363 (ammonium transporter 1 member 3-like)
